A KEGG organism pathway
Organism: Venturia canescens (Eukaryotes > Animals > Insects > Hymenoptera)
The steps and any description are KEGG's general ones. This genome's genes are matched to them by orthology.

## Reaction sequence 1
1. trans,trans-Farnesyl diphosphate => (2E,6E)-Farnesol. trans,trans-Farnesyl diphosphate + 2 H2O <=> (2E,6E)-Farnesol + 2 Orthophosphate (R08144, EC 3.1.3.-). Catalysed by farnesyl diphosphate phosphatase: 122418859.
2. (2E,6E)-Farnesol => 2-trans,6-trans-Farnesal. (2E,6E)-Farnesol + NADP+ <=> 2-trans,6-trans-Farnesal + NADPH + H+ (R03264, EC 1.1.1.216). Catalysed by NADP+-dependent farnesol dehydrogenase: 122405775, 122408571, 122413054.
3. 2-trans,6-trans-Farnesal => Farnesoic acid. 2-trans,6-trans-Farnesal + NAD+ + H2O <=> Farnesoic acid + NADH + H+ (R08146, EC 1.2.1.3). Catalysed by aldehyde dehydrogenase (NAD+): Aldh (122412430), 122415823, 122416038, 122416060.
4. Farnesoic acid => Methyl farnesoate. Farnesoic acid + S-Adenosyl-L-methionine <=> Methyl farnesoate + S-Adenosyl-L-homocysteine (R08147, EC 2.1.1.325). Catalysed by juvenile hormone-III synthase: jhamt (122405702).
5. Methyl farnesoate => Juvenile hormone III. Methyl farnesoate + [Reduced NADPH---hemoprotein reductase] + Oxygen <=> Juvenile hormone III + [Oxidized NADPH---hemoprotein reductase] + H2O (R08148, EC 1.14.14.127). Catalysed by methyl farnesoate epoxidase / farnesoate epoxidase: 122405938, 122417189.
6. From the product of step 3: Farnesoic acid => Juvenile hormone III acid. Farnesoic acid + [Reduced NADPH---hemoprotein reductase] + Oxygen <=> Juvenile hormone III acid + [Oxidized NADPH---hemoprotein reductase] + H2O (R10925, EC 1.14.14.128). Catalysed by methyl farnesoate epoxidase / farnesoate epoxidase: 122405938, 122417189.
7. Juvenile hormone III acid => Juvenile hormone III. Juvenile hormone III acid + S-Adenosyl-L-methionine <=> Juvenile hormone III + S-Adenosyl-L-homocysteine (R08151, EC 2.1.1.325). Catalysed by juvenile hormone-III synthase: jhamt.

## Reaction sequence 2 (genes listed for only part of it)
1. 2,22,25-Trideoxyecdysone => 2,22-Dideoxyecdysone. Reaction R08133. No gene is listed for this step.
2. 2,22-Dideoxyecdysone => 2-Deoxyecdysone. 2,22-Dideoxyecdysone + Oxygen + 2 Reduced adrenal ferredoxin + 2 H+ <=> 2-Deoxyecdysone + 2 Oxidized adrenal ferredoxin + H2O (R08134, EC 1.14.15.44). Catalysed by 3-dehydro-2,22-dideoxyecdysone 22-hydroxylase: dib (122407444).
3. 2-Deoxyecdysone <=> Ecdysone (R08135, EC 1.14.-.-). Catalysed by ecdysteroid 2-hydroxylase: sad (122409059).
4. Ecdysone => 20-Hydroxyecdysone. Ecdysone + Reduced acceptor + Oxygen <=> 20-Hydroxyecdysone + Acceptor + H2O (R02374, EC 1.14.99.22). Catalysed by ecdysone 20-monooxygenase: shd (122412462).

## Further reactions
* Juvenile hormone III => Juvenile hormone III acid. Juvenile hormone III + H2O <=> Juvenile hormone III acid + Methanol (R08149, EC 3.1.1.59). Catalysed by juvenile-hormone esterase: 122409331, 122418994.
* Juvenile hormone III acid => (10S)-Juvenile hormone III acid diol. Juvenile hormone III acid + H2O <=> (10S)-Juvenile hormone III acid diol (R08152). Catalysed by juvenile hormone epoxide hydrolase: 122417082, Jheh2 (122417084).
* Juvenile hormone III => (10S)-Juvenile hormone III diol. Juvenile hormone III + H2O <=> (10S)-Juvenile hormone III diol (R08153). Catalysed by juvenile hormone epoxide hydrolase: 122417082, Jheh2.
* (10S)-Juvenile hormone III diol => (10S)-Juvenile hormone III acid diol. (10S)-Juvenile hormone III diol + H2O <=> (10S)-Juvenile hormone III acid diol + Methanol (R08150, EC 3.1.1.59). Catalysed by juvenile-hormone esterase: 122409331, 122418994.
* 20-Hydroxyecdysone <=> 20,26-Dihydroxyecdysone (R08143, EC 1.14.-.-). Catalysed by 26-hydroxylase: Cyp18a1 (122406491).
* Cholesterol => 7-Dehydrocholesterol. Cholesterol + Oxygen + NADH + H+ <=> 7-Dehydrocholesterol + NAD+ + 2 H2O (R11007, EC 1.14.19.21). Catalysed by cholesterol 7-desaturase: nvd (122406404).
* 7-Dehydrocholesterol <=> 14alpha-Hydroxy-5beta-cholest-7-ene-3,6-dione (R08132). Catalysed by cytochrome P450 family 307 subfamily A: 122406403, 122413042.
* 2,22-Dideoxy-3-dehydroecdysone => 3-Dehydro-2-deoxyecdysone. 2,22-Dideoxy-3-dehydroecdysone + Oxygen + 2 Reduced adrenal ferredoxin + 2 H+ <=> 3-Dehydro-2-deoxyecdysone + 2 Oxidized adrenal ferredoxin + H2O (R08138, EC 1.14.15.44). Catalysed by 3-dehydro-2,22-dideoxyecdysone 22-hydroxylase: dib.
* 3-Dehydro-2-deoxyecdysone <=> 3-Dehydroecdysone (R08139, EC 1.14.-.-). Catalysed by ecdysteroid 2-hydroxylase: sad.
* Cholesterol => 7-Dehydrocholesterol. Cholesterol + Oxygen + NADPH + H+ <=> 7-Dehydrocholesterol + NADP+ + 2 H2O (R11008, EC 1.14.19.21). Catalysed by cholesterol 7-desaturase: nvd.

This pathway is Insect hormone biosynthesis - Venturia canescens.
KEGG pathway vcan00981
Class: Metabolism > Metabolism of terpenoids and polyketides

## Modules complete in this genome
* Juvenile hormone biosynthesis, insects, farnesyl-PP => juvenile hormone III (M01047)
